Organism: Rattus norvegicus (translated from human by orthology)
Evidence: text mining, prediction, high-throughput screens or automatic expansion of pathway diagrams; not curated as such by hand

Text-mined or predicted regulation:
- Insr acts on [this gene product] [NetworKIN; PMID 17570479]
- Transcription factors without a cited paper, each regulates transcription of [this gene product]: A0A8I5ZMQ8, Egr1, Ets1, Fos, Foxa1, Gata3, Tfap2c [PAZAR, DoRothEA confidence D]; Ep300, Jund, Taf1 [ENCODE-proximal]; Sp4, Zfx [ReMap, DoRothEA confidence D]

Target: Hnrnpa0
Identifier: F1M3H8